A KEGG organism pathway
Organism: Aureibacter tunicatorum (Prokaryotes > Bacteria > Bacteroidota > Aureibacter)
Derived from the reference map by orthology, which does not show that the pathway is active here.

Interactions and regulation (reference wiring, genes placed by orthology):
blaA inhibits beta-Lactam antibiotics.
beta-Lactam antibiotics inhibits mrcA, AUTU_09130 [mrdA], ftsI and the complex of nolG group (nolG, AUTU_06320 [acrB], AUTU_10420 [acrB], AUTU_10940 [acrB], AUTU_12580 [acrB], AUTU_14270 [acrB], AUTU_34030 [acrB], AUTU_43450 [acrB], AUTU_46860 [acrB]) + acrE group (acrE, AUTU_06330 [acrA], AUTU_10930 [acrA], AUTU_12570 [acrA], AUTU_14260 [acrA], AUTU_34020 [acrA], AUTU_34220 [acrA], AUTU_40700 [acrA], AUTU_43440 [acrA], AUTU_46850 [acrA]) + tolC group (tolC, AUTU_03950 [tolC], AUTU_07490 [tolC], AUTU_08080 [tolC], AUTU_10430 [tolC], AUTU_11490 [tolC], AUTU_12560 [tolC], AUTU_16330 [tolC], AUTU_22240 [tolC], AUTU_26220 [tolC], AUTU_33310 [tolC], AUTU_34230 [tolC], AUTU_41120 [tolC], AUTU_45920 [tolC], AUTU_50410 [tolC], AUTU_31020 [oprM], AUTU_34040 [oprM], AUTU_46870 [oprM]).
beta-Lactam antibiotics indirectly activates AUTU_47920 [ampG].
beta-Lactam antibiotics activates AUTU_35300 [blaR1].
AUTU_35300 [blaR1] inhibits AUTU_35290 [blaI].

Genes:
AUTU_47920: MFS transporter [K08218]
AUTU_35300: cell envelope biogenesis protein TonB [K02172]
AUTU_35290: transcriptional regulator [K02171]
AUTU_06330: RND transporter [K03585]
acrE (AUTU_10410): acriflavin resistance protein [K03585]
AUTU_10930: cation transporter [K03585]
AUTU_12570: RND transporter [K03585]
AUTU_14260: hemolysin D [K03585]
AUTU_34020: acriflavin resistance protein [K03585]
AUTU_34220: RND transporter MFP subunit [K03585]
AUTU_40700: acriflavin resistance protein [K03585]
AUTU_43440: hemolysin D [K03585]
AUTU_46850: MexE family multidrug efflux RND transporter periplasmic adaptor subunit [K03585]
AUTU_06320: acriflavin resistance protein [K18138]
AUTU_10420: RND transporter [K18138]
AUTU_10940: cation transporter [K18138]
AUTU_12580: multidrug transporter AcrB [K18138]
AUTU_14270: multidrug transporter AcrB [K18138]
AUTU_34030: multidrug efflux RND transporter permease subunit [K18138]
nolG (AUTU_34210): nodulation protein NolG [K18138]
AUTU_43450: multidrug transporter AcrB [K18138]
AUTU_46860: multidrug efflux RND transporter permease subunit [K18138]
AUTU_31020: MarR family transcriptional regulator [K18139]
AUTU_34040: membrane protein [K18139]
AUTU_46870: membrane protein [K18139]
AUTU_03950: transporter [K12340]
tolC (AUTU_06340): outer membrane channel protein [K12340]
AUTU_07490: membrane protein [K12340]
AUTU_08080: transporter [K12340]
AUTU_10430: hypothetical protein [K12340]
AUTU_11490: hypothetical protein [K12340]
AUTU_12560: transporter [K12340]
AUTU_16330: membrane protein [K12340]
AUTU_22240: membrane protein [K12340]
AUTU_26220: membrane protein [K12340]
AUTU_33310: membrane protein [K12340]
AUTU_34230: transporter [K12340]
AUTU_41120: outer membrane efflux protein [K12340]
AUTU_45920: hypothetical protein [K12340]
AUTU_50410: transporter [K12340]
mrcA (AUTU_36770): penicillin-binding protein 1A [K05366; EC 2.4.99.28, 3.4.16.4]
AUTU_09130: penicillin-binding protein 2 [K05515; EC 3.4.16.4]
ftsI (AUTU_09780): penicillin-binding protein [K03587; EC 3.4.16.4]
blaA (AUTU_29970): beta-lactamase [K17838; EC 3.5.2.6]

The pathway described above: beta-Lactam resistance - Aureibacter tunicatorum
KEGG pathway atk01501
Class: Human Diseases > Drug resistance: antimicrobial
